Organism: Spirodela polyrhiza
Source: PlantRegMap
Method: promoter scan with the factor's binding motif, no further support

Genes with the motif in their promoter (226):
Spipo8G0037800, Spipo8G0055900, Spipo6G0052700, Spipo9G0043700, Spipo16G0018000, Spipo10G0024300, Spipo4G0023500, Spipo11G0036600, Spipo3G0055800, Spipo22G0020800, Spipo16G0002700, Spipo11G0060500, Spipo11G0037800, Spipo6G0008300, Spipo7G0052300, Spipo0G0101500, Spipo12G0022200, Spipo14G0045300, Spipo12G0027100, Spipo22G0041500, Spipo18G0034900, Spipo3G0093100, Spipo26G0017000, Spipo23G0005800, Spipo6G0027200,
Spipo9G0038900, Spipo0G0059200, Spipo14G0000300, Spipo15G0040700, Spipo12G0057800, Spipo14G0045100, Spipo2G0108400, Spipo12G0062300, Spipo10G0024400, Spipo0G0185100, Spipo1G0110500, Spipo6G0064000, Spipo31G0007300, Spipo12G0034000, Spipo17G0020900, Spipo4G0108000, Spipo4G0081900, Spipo1G0041100, Spipo6G0048700, Spipo14G0018700, Spipo0G0140100, Spipo31G0010500, Spipo0G0030800, Spipo23G0017000, Spipo18G0017400,
Spipo3G0031700, Spipo23G0029200, Spipo14G0048200, Spipo0G0119500, Spipo22G0016500, Spipo8G0048200, Spipo18G0030000, Spipo21G0013100, Spipo10G0027300, Spipo6G0015000, Spipo17G0031500, Spipo0G0045800, Spipo8G0069500, Spipo3G0002000, Spipo1G0097400, Spipo8G0032000, Spipo1G0085600, Spipo2G0070800, Spipo27G0021200, Spipo27G0019900, Spipo2G0028700, Spipo6G0010900, Spipo1G0104800, Spipo14G0034700, Spipo9G0014100,
Spipo6G0042900, Spipo18G0035800, Spipo12G0038800, Spipo11G0058200, Spipo1G0093400, Spipo3G0083700, Spipo2G0121100, Spipo2G0028800, Spipo6G0010800, Spipo24G0003800, Spipo22G0030300, Spipo3G0098300, Spipo13G0028100, Spipo4G0085400, Spipo19G0020000, Spipo3G0070600, Spipo3G0035000, Spipo20G0018000, Spipo13G0022600, Spipo0G0166800, Spipo8G0000800, Spipo11G0032000, Spipo14G0026900, Spipo17G0002600, Spipo0G0166100,
Spipo19G0013300, Spipo21G0015400, Spipo2G0050400, Spipo28G0015700, Spipo30G0011300, Spipo14G0027000, Spipo26G0001200, Spipo5G0034100, Spipo5G0022000, Spipo2G0098200, Spipo2G0036000, Spipo29G0013100, Spipo26G0025900, Spipo3G0107500, Spipo22G0010500, Spipo12G0012000, Spipo16G0004500, Spipo5G0032500, Spipo4G0066000, Spipo4G0095200, Spipo11G0009500, Spipo10G0011600, Spipo23G0029100, Spipo14G0032200, Spipo14G0001100,
Spipo3G0088400, Spipo4G0024900, Spipo6G0040400, Spipo3G0085000, Spipo14G0045800, Spipo3G0081800, Spipo22G0014700, Spipo20G0002200, Spipo7G0060300, Spipo31G0003500, Spipo6G0012500, Spipo8G0034800, Spipo9G0014000, Spipo10G0002800, Spipo10G0035700, Spipo10G0035600, Spipo0G0106700, Spipo2G0108300, Spipo3G0108300, Spipo29G0009900, Spipo5G0025500, Spipo4G0093400, Spipo13G0029800, Spipo12G0032700, Spipo8G0007700,
Spipo15G0040000, Spipo12G0006500, Spipo4G0037500, Spipo6G0020100, Spipo12G0046700, Spipo23G0040600, Spipo0G0115800, Spipo2G0111800, Spipo1G0060300, Spipo0G0142400, Spipo19G0017500, Spipo22G0008200, Spipo31G0008800, Spipo0G0129100, Spipo3G0024600, Spipo0G0045900, Spipo28G0018500, Spipo27G0021600, Spipo12G0044700, Spipo0G0047600, Spipo22G0045100, Spipo14G0045200, Spipo5G0052200, Spipo0G0188300, Spipo4G0070500,
Spipo11G0056900, Spipo0G0189000, Spipo3G0059500, Spipo24G0011500, Spipo0G0059500, Spipo1G0013400, Spipo16G0034100, Spipo21G0009900, Spipo4G0032700, Spipo14G0014200, Spipo4G0065600, Spipo12G0046800, Spipo29G0015000, Spipo23G0005300, Spipo7G0067200, Spipo4G0017000, Spipo0G0053200, Spipo15G0045900, Spipo3G0034900, Spipo6G0023100, Spipo0G0081200, Spipo15G0004900, Spipo4G0007600, Spipo1G0028700, Spipo2G0049200,
Spipo22G0031200, Spipo18G0011700, Spipo10G0035500, Spipo28G0018400, Spipo2G0046500, Spipo7G0024000, Spipo26G0025700, Spipo2G0099800, Spipo31G0007800, Spipo29G0028900, Spipo2G0098100, Spipo1G0000300, Spipo9G0061800, Spipo11G0001100, Spipo2G0000300, Spipo4G0109600, Spipo13G0057100, Spipo4G0005900, Spipo18G0013100, Spipo3G0053500, Spipo4G0053700, Spipo19G0010000, Spipo4G0043500, Spipo11G0058700, Spipo14G0001200,
Spipo29G0029900

Regulon: Spipo2G0030200 targets
